# KEGG_DNA-DIRECTED_RNA_POLYMERASE_III_SUBUNIT_RPC8

Organism: Populus trichocarpa
Source: PlantGSEA

DNA-directed RNA polymerase III subunit RPC8

Genes (1):
Potri.002G044500
